Ubiquinone synthesis in Mus musculus
Subsystem of Mouse-GEM, a genome-scale metabolic model of Mus musculus, version 2.1.0. It holds 10 reactions and 3 genes.

1. 3- (4-Hydroxyphenyl-)Lactate Formation (MAR00040)
   4-hydroxyphenylpyruvate + H+ + NADH -> 4-hydroxyphenyllactate + NAD+  (mitochondria)
   Evidence: PMID 11583838, 12232327

2. 4-Hydroxycinnamate Formation (MAR01724)
   4-hydroxyphenyllactate -> 4-coumarate + H2O  (mitochondria)
   Evidence: PMID 11583838, 12232327

3. P-coumaroyl-CoA formation (MAR00135), EC 6.2.1.12
   4-coumarate + ATP + CoA -> 4-coumaroyl-CoA + AMP + PPi  (mitochondria)
   Evidence: PMID 11583838, 12232327

4. 4-hydroxybenzoyl-CoA formation (MAR00047)
   4-coumaroyl-CoA + CoA + H2O + NAD+ -> 4-hydroxybenzoyl-CoA + acetyl-CoA + H+ + NADH  (mitochondria)
   Evidence: PMID 11583838, 12232327

5. 4-Hydroxybenzoate Formation (MAR00048)
   4-hydroxybenzoyl-CoA + H2O -> 4-hydroxybenzoate + CoA + H+  (mitochondria)
   Evidence: PMID 11583838, 12232327

6. Hydroxylation of 3-Decaprenyl-4-Hydroxybenzoate (NADH) (MAR00041)
   3-decaprenyl-4-hydroxybenzoate + H+ + NADH + O2 -> 3,4-dihydroxy-5-all-trans-decaprenylbenzoate + H2O + NAD+  (mitochondria)
   Evidence: PMID 11051212

7. Ubiquinone Biosynthesis Monooxgenase Coq6 (MAR00133), EC 1.14.15.-
   2-methoxy-6-(all-trans-decaprenyl)phenol + O2 -> H2O + 2-Decaprenyl-6-Methoxy-1,4-Benzoquinone  (mitochondria)
   Genes: Coq6
   Evidence: PMID 11051212, 1965190, 7380842

8. Ubiquinone Biosynthesis Methyltransferase Coq5 (MAR00132)
   SAM + 2-Decaprenyl-6-Methoxy-1,4-Benzoquinone -> H+ + SAH + 2-Decaprenyl-6-Methoxy-3-Methyl-1,4-Benzoquinone  (mitochondria)
   Evidence: PMID 10777520, 1965190, 7380842

9. Ubiquinone Biosynthesis Coq7 (MAR00134), EC 3.1.1.1
   H+ + NADPH + O2 + 2-Decaprenyl-6-Methoxy-3-Methyl-1,4-Benzoquinone -> H2O + NADP+ + 2-Decaprenyl-5-Hydroxy-6-Methoxy-3-Methyl-1,4-Benzoquinone  (mitochondria)
   Genes: Coq7
   Evidence: PMID 11051212, 1965190, 7380842

10. Methyltransferase Coq3 (MAR00131), EC 2.1.1.-
   SAM + 2-Decaprenyl-5-Hydroxy-6-Methoxy-3-Methyl-1,4-Benzoquinone -> H+ + SAH + ubiquinone  (mitochondria)
   Genes: Coq3
   Evidence: PMID 10777520, 11051212, 1965190, 7380842